Archaella in Kroppenstedtia eburnea DSM 45196

Genome GCF_013282215.1 (Bacilli); 1 of 14 orthologous groups present.

- ArlK, Pre-archaellin peptidase ArlK/FlaK/PibD, includes N-terminal A24 peptidase domain (COG6082): GXN75_RS00890 (WP_076525282.1, 152 aa)
Not found in this genome: ArlA (COG1681), ArlJ (COG1955), ArlH (COG2874), ArlD (COG3351), ArlC (COG3352), ArlF (COG3353), ArlG (COG3354), AbfR1 (COG3355), ArnR (COG4742), ArlX (COG6090), CheF (COG2469), EarA (COG3373), TbsP (COG6084)
